L-leucine degradation in Aspergillus transmontanensis

Class: Amino-acid degradation. Proteins placed by automatic annotation (unreviewed entries).

Sub-pathway: (S)-3-hydroxy-3-methylglutaryl-CoA from 3-isovaleryl-CoA
Step 2 of 3: methylcrotonoyl-CoA carboxylase (EC 6.4.1.4). Genes: BDV41DRAFT_535865 (A0A5N6W2Y3)
  3-methylbut-2-enoyl-CoA + hydrogencarbonate + ATP = 3-methyl-(2E)-glutaconyl-CoA + ADP + phosphate + H(+) [RHEA:13589]

Not placed at a step:
Member: propionyl-CoA carboxylase (EC 6.4.1.3). Genes: BDV41DRAFT_565264 (A0A5N6VUU7)
  propanoyl-CoA + hydrogencarbonate + ATP = (S)-methylmalonyl-CoA + ADP + phosphate + H(+) [RHEA:23720]
  butanoyl-CoA + hydrogencarbonate + ATP = (2S)-ethylmalonyl-CoA + ADP + phosphate + H(+) [RHEA:59520]
